Organism: Pseudonocardia oroxyli. Proteins placed by automatic annotation (unreviewed entries).

Sub-pathway: 2-oxobutanoate from L-threonine
Step 1 of 1: threonine ammonia-lyase (EC 4.3.1.19). Genes: SAMN05216377_10821 (A0A1G7QAT8), ilvA (SAMN05216377_11328, A0A1G7VDS6)
  L-threonine = 2-oxobutanoate + NH4(+) [RHEA:22108]

Sub-pathway: L-isoleucine from 2-oxobutanoate
Step 1 of 4: acetolactate synthase (EC 2.2.1.6). Genes: SAMN05216377_10658 (A0A1G7MVP0), SAMN05216377_10657 (A0A1G7MX46)
  2 pyruvate + H(+) = (2S)-2-acetolactate + CO2 [RHEA:25249]
Step 2 of 4: ketol-acid reductoisomerase (NADP(+)) (EC 1.1.1.86); ketol-acid reductoisomerase [NAD(P)(+)] (EC 1.1.1.383). Genes: ilvC (SAMN05216377_10656, A0A1G7MV87)
  (2R)-2,3-dihydroxy-3-methylbutanoate + NADP(+) = (2S)-2-acetolactate + NADPH + H(+) [RHEA:22068]
  (2R,3R)-2,3-dihydroxy-3-methylpentanoate + NADP(+) = (S)-2-ethyl-2-hydroxy-3-oxobutanoate + NADPH + H(+) [RHEA:13493]
Step 3 of 4: dihydroxy-acid dehydratase (EC 4.2.1.9). Genes: ilvD (SAMN05216377_117111, A0A1G7YNV6)
  (2R)-2,3-dihydroxy-3-methylbutanoate = 3-methyl-2-oxobutanoate + H2O [RHEA:24809]
  (2R,3R)-2,3-dihydroxy-3-methylpentanoate = (S)-3-methyl-2-oxopentanoate + H2O [RHEA:27694]
Step 3 of 4: dihydroxy-acid dehydratase (EC 4.2.1.9). Genes: ilvD (SAMN05216377_10662, A0A1G7MVX8)
  (2R,3R)-2,3-dihydroxy-3-methylpentanoate = (S)-3-methyl-2-oxopentanoate + H2O [RHEA:27694]
  (2R)-2,3-dihydroxy-3-methylbutanoate = 3-methyl-2-oxobutanoate + H2O [RHEA:24809]
Step 4 of 4: branched-chain-amino-acid transaminase (EC 2.6.1.42). Genes: SAMN05216377_11976 (A0A1G7ZXF7)
  L-leucine + 2-oxoglutarate = 4-methyl-2-oxopentanoate + L-glutamate [RHEA:18321]
  L-isoleucine + 2-oxoglutarate = (S)-3-methyl-2-oxopentanoate + L-glutamate [RHEA:24801]
  L-valine + 2-oxoglutarate = 3-methyl-2-oxobutanoate + L-glutamate [RHEA:24813]

Not placed at a step:
Other members. Genes: SAMN05216377_11776 (A0A1G7YK29)

Pathway: L-isoleucine biosynthesis (amino-acid biosynthesis) in Pseudonocardia oroxyli.
